One subsystem of Oleispira_sp__MAG_01__testmultiplegenomes_RAST_fbamodel_SEED_model (TheMEMOLab/SalmonMicrobialGenomeAtlas_SMGA), a genome-scale metabolic model of Oleispira sp.: 3 reactions and 3 genes.
The model file names no subsystems; reactions are grouped by the subsystem or pathway that their identifiers have in BiGG, VMH, KEGG or MetaCyc, so a group may be only a fragment of its pathway.

1. S-adenosyl-L-methionine:uroporphyrinogen-III C-methyltransferase, EC 2.1.1.107
   S-Adenosyl-L-methionine + UroporphyrinogenIII ⇌ S-Adenosyl-homocysteine + H+ + Precorrin 1  (cytosol_0)
   Genes: Oleispira_sp._MAG_01__testmultiplegenomes.RAST.CDS.615 or Oleispira_sp._MAG_01__testmultiplegenomes.RAST.CDS.3152

2. S-adenosyl-L-methionine:precorrin-1 C-methyltransferase, EC 2.1.1.107
   S-Adenosyl-L-methionine + Precorrin 1 ⇌ S-Adenosyl-homocysteine + Precorrin 2  (cytosol_0)
   Genes: Oleispira_sp._MAG_01__testmultiplegenomes.RAST.CDS.615 or Oleispira_sp._MAG_01__testmultiplegenomes.RAST.CDS.3152

3. rxn41287_c0, EC 1.13.11.79
   O2 + FMNH2 ⇌ H+ + D-Erythrose4-phosphate + Dimethylbenzimidazole + dialurate  (cytosol_0)
   Genes: Oleispira_sp._MAG_01__testmultiplegenomes.RAST.CDS.3072 or Oleispira_sp._MAG_01__testmultiplegenomes.RAST.CDS.3072

Subsystem: adenosylcobalamin biosynthesis II (aerobic)